Organism: Mesobacillus selenatarsenatis SF-1. Proteins placed by automatic annotation (unreviewed entries).

Sub-pathway: glycine from L-serine
Step 1 of 1: glycine hydroxymethyltransferase (EC 2.1.2.1). Genes: glyA (SAMD00020551_0827, A0A0A8X0Y1)
  (6R)-5,10-methylene-5,6,7,8-tetrahydrofolate + glycine + H2O = (6S)-5,6,7,8-tetrahydrofolate + L-serine [RHEA:15481]

Pathway: glycine biosynthesis (amino-acid biosynthesis) in Mesobacillus selenatarsenatis SF-1.
